MapMan bin: Vesicle trafficking > post-Golgi trafficking > vesicle tethering > RAB-GTPase activation
Species: Musa acuminata
Database: MapMan bin assignment (PLAZA 5.0)
Identifier: 22.3.4.2
Parent bin: Vesicle trafficking > post-Golgi trafficking > vesicle tethering
Child terms with annotated genes: Vesicle trafficking > post-Golgi trafficking > vesicle tethering > RAB-GTPase activation > RAB-GTPase-activating protein (RAB-GAP) (29)

Vesicle trafficking > post-Golgi trafficking > vesicle tethering > RAB-GTPase activation > RAB-GTPase-activating protein (RAB-GAP) (29):
Ma02_g08070, Ma01_g00070, Ma06_g30430, Ma09_g23500, Ma05_g10340, Ma09_g04190, Ma10_g02800, Ma11_g13700, Ma07_g15770, Ma09_g07850, Ma02_g13750, Ma11_g03320, Ma08_g24630, Ma03_g32640, Ma02_g02170, Ma06_g00110, Ma10_g07160, Ma01_g04630, Ma05_g05760, Ma10_g09260, Ma09_g17820, Ma04_g23890, Ma04_g30510, Ma11_g13990, Ma07_g00190,
Ma02_g07500, Ma02_g02490, Ma03_g05270, Ma07_g24110
